Organism: Gallus gallus

Inferred computationally, by protein orthology, from the curated human pathway; names of forms and residue numbers follow that pathway's proteins.

Steps (the source gives no order):

Reaction 1: an acyl-CoA + glycine => an N-acylglycine + CoA + H(+)
Reaction: Gly + phenylacetyl-CoA → CoA + H+ + phenylacetyl-Gly
Location: mitochondrial matrix
Catalysed by: LOC107049269, glycine N-benzoyltransferase activity (EC 2.3.1.71)
Where:
  Gly = glycine zwitterion
  CoA = coenzyme A(4-)
  phenylacetyl-Gly = phenylacetylglycine(1-)
References, PMID: 7802672, 22475485
Follows, from another pathway: Synthesis of phenylacetyl CoA from phenylacetate and Coenzyme A

Reaction 2: an acyl-CoA + glycine => an N-acylglycine + CoA + H(+)
Reaction: Gly [mitochondrial matrix] + PABA-CoA [cytosol] → CoA [mitochondrial matrix] + H+ [mitochondrial matrix] + PAH [cytosol]
Catalysed by: LOC107049269 [mitochondrial matrix], glycine N-benzoyltransferase activity (EC 2.3.1.71)
Where:
  PABA-CoA = 4-aminobenzoyl-CoA(4-)
  PAH = p-aminohippurate
References, PMID: 7802672, 8582053

Genes (sub-pathways included) (4): ACSM3, ACSM4, ACSM5, LOC107049269

Name of the pathway: Conjugation of carboxylic acids
Reactome R-GGA-159424; GO: xenobiotic metabolic process (GO:0006805)

Parent pathway: Amino Acid conjugation
Sub-pathways:
- Conjugation of phenylacetate with glutamine
- Conjugation of salicylate with glycine
- Conjugation of benzoate with glycine